Phosphatidylethanolamine biosynthesis in Metschnikowia aff. pulcherrima

Class: Phospholipid metabolism. Proteins placed by automatic annotation (unreviewed entries).

Sub-pathway: phosphatidylethanolamine from CDP-diacylglycerol
Step 1 of 2: CDP-diacylglycerol--serine O-phosphatidyltransferase (EC 2.7.8.8). Genes: MPUL0B02190 (METSCH_B02190, A0A4P6XKJ6)
  a CDP-1,2-diacyl-sn-glycerol + L-serine = a 1,2-diacyl-sn-glycero-3-phospho-L-serine + CMP + H(+) [RHEA:16913]
Step 2 of 2: phosphatidylserine decarboxylase (EC 4.1.1.65). Genes: MPUL0A00660 (METSCH_A00660, A0A4P6XCX0), MPUL0C08000 (METSCH_C08000, A0A4P6XPB4)
  a 1,2-diacyl-sn-glycero-3-phospho-L-serine + H(+) = a 1,2-diacyl-sn-glycero-3-phosphoethanolamine + CO2 [RHEA:20828]
